One carbon pool by folate - Echinops telfairi (small Madagascar hedgehog)
KEGG pathway etf00670
Organism: Echinops telfairi (small Madagascar hedgehog) (Eukaryotes > Animals > Mammals > other Eutheria)
The steps and any description are KEGG's general ones. This genome's genes are matched to them by orthology.
Class: Metabolism > Metabolism of cofactors and vitamins

## C1-unit interconversion, eukaryotes (module M00141, complete in this genome)
1) Tetrahydrofolate <=> 5,10-Methylenetetrahydrofolate. 5,10-Methylenetetrahydrofolate + Glycine + H2O <=> Tetrahydrofolate + L-Serine (R00945, EC 2.1.2.1). Catalysed by glycine hydroxymethyltransferase: SHMT1 (101646193), SHMT2 (101655206).
2) 5,10-Methylenetetrahydrofolate <=> 5,10-Methenyltetrahydrofolate. 5,10-Methylenetetrahydrofolate + NADP+ <=> 5,10-Methenyltetrahydrofolate + NADPH (R01220, EC 1.5.1.5). Catalysed by methylenetetrahydrofolate dehydrogenase (NADP+) / methenyltetrahydrofolate cyclohydrolase / formyltetrahydrofolate synthetase: MTHFD1 (101661891). Alternatively: 5,10-Methylenetetrahydrofolate + NAD+ <=> 5,10-Methenyltetrahydrofolate + NADH (R01218, EC 1.5.1.15). Catalysed by methylenetetrahydrofolate dehydrogenase(NAD+) / 5,10-methenyltetrahydrofolate cyclohydrolase: MTHFD2L (101638367), MTHFD2 (101655590), 101658878, 105978978.
3) 5,10-Methenyltetrahydrofolate <=> 10-Formyltetrahydrofolate. 5,10-Methenyltetrahydrofolate + H2O <=> 10-Formyltetrahydrofolate + H+ (R01655, EC 3.5.4.9). Catalysed by methylenetetrahydrofolate dehydrogenase (NADP+) / methenyltetrahydrofolate cyclohydrolase / formyltetrahydrofolate synthetase: MTHFD1; methylenetetrahydrofolate dehydrogenase(NAD+) / 5,10-methenyltetrahydrofolate cyclohydrolase: MTHFD2L, MTHFD2, 101658878, 105978978.
4) 10-Formyltetrahydrofolate <=> Tetrahydrofolate. Tetrahydrofolate + Formate + ATP <=> ADP + Orthophosphate + 10-Formyltetrahydrofolate (R00943, EC 6.3.4.3). Catalysed by methylenetetrahydrofolate dehydrogenase (NADP+) / methenyltetrahydrofolate cyclohydrolase / formyltetrahydrofolate synthetase: MTHFD1; monofunctional C1-tetrahydrofolate synthase, mitochondrial: MTHFD1L (101653449).

## Methionine degradation (module M00035, complete in this genome)
1) L-Methionine => S-Adenosyl-L-methionine. Orthophosphate + Diphosphate + S-Adenosyl-L-methionine <=> ATP + L-Methionine + H2O (R00177, EC 2.5.1.6). Catalysed by S-adenosylmethionine synthetase: 101639927, 101650052, MAT1A (101650586), MAT2B (101655070), 101656015, 101656320, 101656637, 101660439.
2) S-Adenosyl-L-methionine => S-Adenosyl-L-homocysteine. S-Adenosyl-L-methionine + DNA cytosine <=> S-Adenosyl-L-homocysteine + 5-Methylcytosine in DNA (R04858, EC 2.1.1.37). Catalysed by DNA (cytosine-5)-methyltransferase 1: DNMT1 (101652056); DNA (cytosine-5)-methyltransferase 3: DNMT3A (101657139).
3) S-Adenosyl-L-homocysteine => L-Homocysteine. S-Adenosyl-L-homocysteine + H2O <=> Adenosine + L-Homocysteine (R00192, EC 3.13.2.1). Catalysed by adenosylhomocysteinase: AHCYL2 (101638479), 101640902, AHCYL1 (101642108), 101652888, AHCY (101662080), 105978629.
4) L-Serine + L-Homocysteine => L-Cystathionine. L-Serine + L-Homocysteine <=> L-Cystathionine + H2O (R01290, EC 4.2.1.22). Catalysed by cystathionine beta-synthase: CBS (101645570).

## Betaine biosynthesis, choline => betaine (module M00555, complete in this genome)
1) Choline => Betaine aldehyde. Choline + Acceptor <=> Betaine aldehyde + Reduced acceptor (R01025, EC 1.1.99.1). Catalysed by choline dehydrogenase: CHDH (101650399).
2) Betaine aldehyde => Betaine. Betaine aldehyde + NAD+ + H2O <=> Betaine + NADH + 2 H+ (R02565, EC 1.2.1.8). Catalysed by aldehyde dehydrogenase family 7 member A1: ALDH7A1 (101650276). Alternatively: Betaine aldehyde + NADP+ + H2O <=> Betaine + NADPH + 2 H+ (R02566, EC 1.2.1.8). Catalysed by aldehyde dehydrogenase family 7 member A1: ALDH7A1.

## Betaine metabolism, animals, betaine => glycine (module M00974, complete in this genome)
1) Betaine => N,N-Dimethylglycine. Betaine + L-Homocysteine <=> N,N-Dimethylglycine + L-Methionine (R02821, EC 2.1.1.5). Catalysed by betaine-homocysteine S-methyltransferase: BHMT (101642241).
2) N,N-Dimethylglycine => Sarcosine. N,N-Dimethylglycine + Tetrahydrofolate + Electron-transferring flavoprotein <=> Sarcosine + 5,10-Methylenetetrahydrofolate + Reduced electron-transferring flavoprotein (R01565, EC 1.5.8.4). Catalysed by dimethylglycine dehydrogenase: DMGDH (101642554).
3) Sarcosine => Glycine. Sarcosine + Tetrahydrofolate + Electron-transferring flavoprotein <=> Glycine + 5,10-Methylenetetrahydrofolate + Reduced electron-transferring flavoprotein (R00611, EC 1.5.8.3). Catalysed by sarcosine dehydrogenase: SARDH (101656739).

## Further reactions
  L-Cystathionine => L-Cysteine. L-Cystathionine + H2O <=> L-Cysteine + Ammonia + 2-Oxobutanoate (R01001, EC 4.4.1.1). Catalysed by cystathionine gamma-lyase: CTH (101657274).
  5-Methyltetrahydrofolate <=> Tetrahydrofolate. 5-Methyltetrahydrofolate + L-Homocysteine <=> Tetrahydrofolate + L-Methionine (R00946, EC 2.1.1.13). Catalysed by 5-methyltetrahydrofolate--homocysteine methyltransferase: MTR (101642893).
  Tetrahydrofolate <=> 5,10-Methylenetetrahydrofolate. [Protein]-S8-aminomethyldihydrolipoyllysine + Tetrahydrofolate <=> Dihydrolipoylprotein + 5,10-Methylenetetrahydrofolate + Ammonia (R04125, EC 2.1.2.10). Catalysed by glycine cleavage system T protein (aminomethyltransferase): AMT (101663153).
  5,10-Methylenetetrahydrofolate => 5-Methyltetrahydrofolate. 5-Methyltetrahydrofolate + NADP+ <=> 5,10-Methylenetetrahydrofolate + NADPH + H+ (R01224, EC 1.5.1.53). Catalysed by methylenetetrahydrofolate reductase (NADPH): MTHFR (101638069).
  5,10-Methylenetetrahydrofolate <=> Dihydrofolate. dUMP + 5,10-Methylenetetrahydrofolate <=> Dihydrofolate + dTMP (R02101, EC 2.1.1.45). Catalysed by thymidylate synthase: TYMS (101651876).
  Dihydrofolate <=> Tetrahydrofolate. Tetrahydrofolate + NAD+ <=> Dihydrofolate + NADH + H+ (R00936, EC 1.5.1.3). Catalysed by dihydrofolate reductase: DHFR (101638464), 101646628, 101650511, 101663236.
  Dihydrofolate <=> Tetrahydrofolate. Tetrahydrofolate + NADP+ <=> Dihydrofolate + NADPH + H+ (R00939, EC 1.5.1.3). Catalysed by dihydrofolate reductase: DHFR, 101646628, 101650511, 101663236.
  5,10-Methenyltetrahydrofolate => Folinic acid. Folinic acid <=> 5,10-Methenyltetrahydrofolate + H2O (R02300, EC 2.1.2.10). Catalysed by glycine cleavage system T protein (aminomethyltransferase): AMT.
  Folinic acid => 5,10-Methenyltetrahydrofolate. ATP + Folinic acid + H+ <=> ADP + Orthophosphate + 5,10-Methenyltetrahydrofolate (R02301, EC 6.3.3.2). Catalysed by 5-formyltetrahydrofolate cyclo-ligase: MTHFS (101656869).
  5,10-Methenyltetrahydrofolate <=> 5-Formiminotetrahydrofolate. 5-Formiminotetrahydrofolate + H+ <=> 5,10-Methenyltetrahydrofolate + Ammonia (R02302, EC 4.3.1.4). Catalysed by glutamate formiminotransferase / formiminotetrahydrofolate cyclodeaminase: FTCD (101640531).
  5-Formiminotetrahydrofolate <=> Tetrahydrofolate. 5-Formiminotetrahydrofolate + L-Glutamate <=> Tetrahydrofolate + N-Formimino-L-glutamate (R02287, EC 2.1.2.5). Catalysed by glutamate formiminotransferase / formiminotetrahydrofolate cyclodeaminase: FTCD.
  5,10-Methenyltetrahydrofolate => Tetrahydrofolate. 5'-Phosphoribosylglycinamide + 5,10-Methenyltetrahydrofolate + H2O <=> 5'-Phosphoribosyl-N-formylglycinamide + Tetrahydrofolate (R04326, EC 2.1.2.2). Catalysed by phosphoribosylamine--glycine ligase / phosphoribosylglycinamide formyltransferase / phosphoribosylformylglycinamidine cyclo-ligase: GART (101653802).
  Folinic acid => Tetrahydrofolate. Folinic acid + L-Glutamate <=> Tetrahydrofolate + N-Formyl-L-glutamate (R03189, EC 2.1.2.5). Catalysed by glutamate formiminotransferase / formiminotetrahydrofolate cyclodeaminase: FTCD.
  10-Formyltetrahydrofolate => Tetrahydrofolate. 10-Formyltetrahydrofolate + NADP+ + H2O <=> Tetrahydrofolate + CO2 + NADPH + H+ (R00941, EC 1.5.1.6). Catalysed by formyltetrahydrofolate dehydrogenase: ALDH1L1 (101643804), ALDH1L2 (101647708).
  10-Formyltetrahydrofolate <=> Tetrahydrofolate. 10-Formyltetrahydrofolate + 5'-Phosphoribosylglycinamide <=> Tetrahydrofolate + 5'-Phosphoribosyl-N-formylglycinamide (R04325, EC 2.1.2.2). Catalysed by phosphoribosylamine--glycine ligase / phosphoribosylglycinamide formyltransferase / phosphoribosylformylglycinamidine cyclo-ligase: GART.
  10-Formyltetrahydrofolate <=> Tetrahydrofolate. 10-Formyltetrahydrofolate + 1-(5'-Phosphoribosyl)-5-amino-4-imidazolecarboxamide <=> Tetrahydrofolate + 1-(5'-Phosphoribosyl)-5-formamido-4-imidazolecarboxamide (R04560, EC 2.1.2.3). Catalysed by phosphoribosylaminoimidazolecarboxamide formyltransferase / IMP cyclohydrolase: ATIC (101655021).
  Glycine + S-Adenosyl-L-methionine => Sarcosine + S-Adenosyl-L-homocysteine. S-Adenosyl-L-methionine + Glycine <=> S-Adenosyl-L-homocysteine + Sarcosine (R00367, EC 2.1.1.20). Catalysed by glycine N-methyltransferase: GNMT (101641334).
  L-Homocysteine => L-Methionine. S-Methyl-L-methionine + L-Homocysteine <=> 2 L-Methionine (R11063, EC 2.1.1.10). Catalysed by homocysteine S-methyltransferase: 101648464.
  Folate => Tetrahydrofolate. Tetrahydrofolate + 2 NAD+ <=> Folate + 2 NADH + 2 H+ (R00937, EC 1.5.1.3). Catalysed by dihydrofolate reductase: DHFR, 101646628, 101650511, 101663236.
  Folate => Tetrahydrofolate. Tetrahydrofolate + 2 NADP+ <=> Folate + 2 NADPH + 2 H+ (R00940, EC 1.5.1.3). Catalysed by dihydrofolate reductase: DHFR, 101646628, 101650511, 101663236.
  Folate <=> Dihydrofolate. Dihydrofolate + NAD+ <=> Folate + NADH + H+ (R02235, EC 1.5.1.3). Catalysed by dihydrofolate reductase: DHFR, 101646628, 101650511, 101663236.
  Folate <=> Dihydrofolate. Dihydrofolate + NADP+ <=> Folate + NADPH + H+ (R02236, EC 1.5.1.3). Catalysed by dihydrofolate reductase: DHFR, 101646628, 101650511, 101663236.

## Other genes on the map
  GLDC (101642048): glycine dehydrogenase (decarboxylating), mitochondrial [K00281; EC 1.4.4.2]
  DLD (101646982): dihydrolipoyl dehydrogenase, mitochondrial [K00382; EC 1.8.1.4]

## Modules complete in this genome
  Methionine degradation (M00035)
  C1-unit interconversion, eukaryotes (M00141)
  Cysteine biosynthesis, homocysteine + serine => cysteine (M00338)
  Betaine biosynthesis, choline => betaine (M00555)
  Glycine cleavage system (M00621)
  Betaine metabolism, animals, betaine => glycine (M00974)
